# Solute transport > carrier-mediated transport > CDF superfamily > CDF family > manganese cation transporter (Mn-CDF)

Organism: Trochodendron aralioides
Source: MapMan bin assignment (PLAZA 5.0)

Genes assigned to this bin (7):
TAR584G0002, TAR627G0451, TAR627G0727, TAR633G0149, TAR633G0586, TAR636G0054, TAR636G2303

Identifier: 24.2.9.2.2
Parent bin: Solute transport > carrier-mediated transport > CDF superfamily > CDF family
